Ubiquinone and other terpenoid-quinone biosynthesis in Lactobacillus siliginis DSM 22696
Subsystem of AGORA2 Lactobacillus siliginis DSM 22696, a genome-scale metabolic model of Lactobacillus siliginis DSM 22696, version 2.01. It holds 9 reactions.
Reactions are grouped by the subsystem they have in other AGORA2 strains.

reaction | equation | compartment | EC | gene rule | PMID
OMPHHX3: 2-octaprenyl-6-methoxyphenol hydroxylase (anaerobic) | 2-Octaprenyl-6-methoxyphenol + 2 ATP + 3 H2O + NAD+ => 2-Octaprenyl-6-methoxy-1,4-benzoquinol + 2 ADP + 3 H+ + NADH + 2 phosphate | cytoplasm | 1.14.13.- | - | -
OMBZLM: 2-Octaprenyl-6-methoxy-benzoquinol methylase | 2-Octaprenyl-6-methoxy-1,4-benzoquinol + S-Adenosyl-L-methionine => 2-Octaprenyl-3-methyl-6-methoxy- 1,4-benzoquinol + S-Adenosyl-L-homocysteine + H+ | cytoplasm | 2.1.1.201 | - | -
OMMBLHX3: 2-Octaprenyl-3-methyl-6-methoxy-1,4-benzoquinol hydroxylase (anaerobic) | 2-Octaprenyl-3-methyl-6-methoxy- 1,4-benzoquinol + 2 ATP + 3 H2O + NAD+ => 2-Octaprenyl-3-methyl-5-hydroxy-6-methoxy-1,4-benzoquinol + 2 ADP + 3 H+ + NADH + 2 phosphate | cytoplasm | 1.14.13.- | - | -
DMQMT: 3-Dimethylubiquinonol 3-methyltransferase | 2-Octaprenyl-3-methyl-5-hydroxy-6-methoxy-1,4-benzoquinol + S-Adenosyl-L-methionine => S-Adenosyl-L-homocysteine + H+ + Ubiquinol-8 | cytoplasm | 2.1.1.64 | - | -
AMMQT7rev: S-adenosylmethione:2-demthylmenaquinone methyltransferase (menaquinone 7), reversed | S-Adenosyl-L-homocysteine + H+ + Menaquinone 7 => 2-Demethylmenaquinone 7 + S-Adenosyl-L-methionine | cytoplasm | 2.1.1.163 | - | -
DHNAOT7: 1,4-dihydroxy-2-naphthoate polyprenyltransferase | 2-Demethylmenaquinone 7 + CO2 + NADH + Diphosphate => 1,4-Dihydroxy-2-naphthoate + all-trans-Heptaprenyl diphosphate + NAD+ | cytoplasm | 2.5.1.74 | - | -
DHNAOT4: 1,4-dihydroxy-2-naphthoate octaprenyltransferase | 1,4-Dihydroxy-2-naphthoate + H+ + all-trans-Octaprenyl diphosphate => 2-Demethylmenaquinol 8 + CO2 + Diphosphate | cytoplasm | 2.5.1.74 | - | -
AMMQLT8: S-adenosylmethione:2-demthylmenaquinole methyltransferase (menaquinone 8) | 2-Demethylmenaquinol 8 + S-Adenosyl-L-methionine => S-Adenosyl-L-homocysteine + H+ + Menaquinol 8 | cytoplasm | 2.1.1.163 | - | -
OPHHX3: 2-Octaprenylphenol hydroxylase (anaerobic) | 2-Octaprenylphenol + 2 ATP + 3 H2O + NAD+ => 2-Octaprenyl-6-hydroxyphenol + 2 ADP + 3 H+ + NADH + 2 phosphate | cytoplasm | - | - | -